Complex: Predicted complex ARHGAP35-ARHGAP4-CDC42BPA-CDC42BPG and others
Organism: Homo sapiens
Complex Portal accession: CPX-21574

Components:
- SHTN1 (Shootin-1, UniProt A0MZ66)
- ARHGAP4 (Rho GTPase-activating protein 4, UniProt P98171)
- CDC42BPA (Serine/threonine-protein kinase MRCK alpha, UniProt Q5VT25)
- CDC42BPG (Serine/threonine-protein kinase MRCK gamma, UniProt Q6DT37)
- LURAP1L (Leucine rich adaptor protein 1-like, UniProt Q8IV03)
- FAM167A (Protein FAM167A, UniProt Q96KS9)
- TSGA10 (Testis-specific gene 10 protein, UniProt Q9BZW7)
- ARHGAP35 (Rho GTPase-activating protein 35, UniProt Q9NRY4)
- NYNRIN (Protein NYNRIN, UniProt Q9P2P1)

hu.MAP: huMAP3_09314.1
Evidence: machine learning method evidence used in automatic assertion (ECO:0008004)